Clusters of the STRING functional association network
Organism: Cynara cardunculus var. scolymus
Each line gives the genes, then the name.

Ccrd_008948, Ccrd_008931, Ccrd_007439, Ccrd_007440, Ccrd_004629, Ccrd_004397, Ccrd_001506, Ccrd_021723, Ccrd_021020, Ccrd_019510, Ccrd_018243, Ccrd_017787, Ccrd_012038, Ccrd_011144, Ccrd_009461, Ccrd_025016, Ccrd_007595, Ccrd_007028, Ccrd_006601, Ccrd_005270, Ccrd_003917, Ccrd_003579, Ccrd_000290, Ccrd_015127, Ccrd_019744, Ccrd_017401, Ccrd_014117 -> Methionine biosynthetic process, and S-adenosylmethionine synthetase
Ccrd_008948, Ccrd_008931, Ccrd_004629, Ccrd_004397, Ccrd_021723, Ccrd_019510, Ccrd_018243, Ccrd_017787, Ccrd_011144, Ccrd_009461, Ccrd_007595, Ccrd_007028, Ccrd_006601, Ccrd_005270, Ccrd_003917, Ccrd_003579, Ccrd_015127, Ccrd_019744 -> Methionine biosynthetic process, and Adenosylhomocysteinase activity
Ccrd_008948, Ccrd_008931, Ccrd_021723, Ccrd_018243, Ccrd_017787, Ccrd_009461, Ccrd_007595, Ccrd_007028, Ccrd_006601, Ccrd_005270, Ccrd_003579, Ccrd_015127, Ccrd_019744 -> Mixed, incl. Cysteine formation from homocysteine, and Adenosylhomocysteinase activity
Ccrd_008948, Ccrd_021723, Ccrd_018243, Ccrd_017787, Ccrd_007595, Ccrd_003579, Ccrd_019744 -> Mixed, incl. Betaine-homocysteine S-methyltransferase, BHMT, and Cystathionine beta-lyase activity
Ccrd_004629, Ccrd_004397, Ccrd_019510, Ccrd_011144, Ccrd_003917 -> Methionine salvage pathway, and Acireductone synthase activity
Ccrd_007439, Ccrd_007440, Ccrd_001506, Ccrd_012038, Ccrd_025016, Ccrd_000290 -> S-methyltransferase activity, and S-adenosylmethionine synthetase, N-terminal domain
Ccrd_026425, Ccrd_025844, Ccrd_025631, Ccrd_024304, Ccrd_003894, Ccrd_003893, Ccrd_003854, Ccrd_019281, Ccrd_018739, Ccrd_015084, Ccrd_012359, Ccrd_010654, Ccrd_026785, Ccrd_026715, Ccrd_006143, Ccrd_001070, Ccrd_014942, Ccrd_025637 -> Aspartate kinase activity, and Asparagine synthase
Ccrd_026425, Ccrd_025844, Ccrd_025631, Ccrd_024304, Ccrd_003894, Ccrd_003893, Ccrd_003854, Ccrd_019281, Ccrd_018739, Ccrd_006143, Ccrd_014942, Ccrd_025637 -> Threonine biosynthetic process, and Asparagine synthase
Ccrd_025844, Ccrd_025631, Ccrd_024304, Ccrd_003893, Ccrd_018739, Ccrd_006143, Ccrd_025637 -> Lysine biosynthesis, and Isoleucine biosynthesis
Ccrd_026652, Ccrd_022577, Ccrd_022586, Ccrd_012889, Ccrd_011173 -> Cysteine biosynthetic process from serine
Ccrd_025237, Ccrd_024785, Ccrd_008899, Ccrd_008224, Ccrd_007896, Ccrd_007813, Ccrd_006879, Ccrd_006555, Ccrd_005968, Ccrd_004778, Ccrd_003472, Ccrd_002877, Ccrd_002701, Ccrd_002403, Ccrd_001926, Ccrd_023169, Ccrd_022093, Ccrd_020992, Ccrd_020341, Ccrd_019328, Ccrd_018498, Ccrd_018397, Ccrd_014472, Ccrd_013420, Ccrd_013159, Ccrd_011693, Ccrd_010557, Ccrd_010532, Ccrd_005586, Ccrd_004458, Ccrd_005233, Ccrd_003199, Ccrd_022954, Ccrd_019231, Ccrd_018555, Ccrd_018384, Ccrd_017554, Ccrd_017500, Ccrd_012177, Ccrd_010033, PURA, Ccrd_025563, Ccrd_005567, Ccrd_002438, Ccrd_021507, Ccrd_019934, Ccrd_017530, Ccrd_016222, Ccrd_015735, Ccrd_013150, Ccrd_012245 -> Purine ribonucleoside monophosphate biosynthesis, and Tetrahydrofolate interconversion
Ccrd_025237, Ccrd_024785, Ccrd_008224, Ccrd_007896, Ccrd_006879, Ccrd_004778, Ccrd_002877, Ccrd_002403, Ccrd_001926, Ccrd_022093, Ccrd_020992, Ccrd_018498, Ccrd_014472, Ccrd_011693, Ccrd_010532, Ccrd_003199, Ccrd_019231, Ccrd_018555, Ccrd_018384, Ccrd_017554, Ccrd_017500, PURA, Ccrd_025563, Ccrd_021507, Ccrd_017530, Ccrd_016222, Ccrd_015735 -> Purine ribonucleoside monophosphate biosynthesis, and Serine hydroxymethyltransferase, pyridoxal phosphate binding site
Ccrd_025237, Ccrd_024785, Ccrd_007896, Ccrd_006879, Ccrd_004778, Ccrd_001926, Ccrd_022093, Ccrd_020992, Ccrd_014472, Ccrd_011693, Ccrd_010532, Ccrd_003199, Ccrd_018555, Ccrd_018384, Ccrd_017554, Ccrd_017500, PURA, Ccrd_025563, Ccrd_017530, Ccrd_016222, Ccrd_015735 -> Purine ribonucleoside monophosphate biosynthesis
Ccrd_025237, Ccrd_024785, Ccrd_006879, Ccrd_004778, Ccrd_001926, Ccrd_020992, Ccrd_014472, Ccrd_010532, Ccrd_018555, Ccrd_017554, Ccrd_017500, Ccrd_017530, Ccrd_016222 -> De novo IMP biosynthetic process
Ccrd_024785, Ccrd_006879, Ccrd_004778, Ccrd_001926, Ccrd_017554 -> Amidophosphoribosyltransferase, and Phosphoribosylamine-glycine ligase activity
